One subsystem of model_violacein_fad (27410/group-assignment-2021-group_1_vibrio_natriegens_2021), a genome-scale metabolic model of Vibrio natriegens NBRC 15636 = ATCC 14048 = DSM 759: 4 reactions and 1 gene.
The model file names no subsystems; reactions are grouped by the subsystem or pathway that their identifiers have in BiGG, VMH, KEGG or MetaCyc, so a group may be only a fragment of its pathway.

1. Hydrolysis of galactomannan
   3 H2O + Galactomannan(n=4 repeat units mannose, alpha-1,4 man) => D-Galactose + 3 D-Mannose  (cytosol)
   Genes: WP_020332962.1

2. Hydrolysis of galactomannan
   5 H2O + Galactomannan(n=6 repeat units mannose, alpha-1,4 man) => 2 D-Galactose + 4 D-Mannose  (cytosol)
   Genes: WP_020332962.1

3. Mannase
   H2O + Mannotriose (beta-1,4) => D-Mannose + Mannobiose (beta-1,4)  (cytosol)

4. Mannase
   H2O + Mannobiose (beta-1,4) => 2 D-Mannose  (cytosol)

Subsystem: Mannan Metabolism